Organism: Selaginella moellendorffii
Source: MapMan bin assignment (PLAZA 5.0)

Genes assigned to this bin (1):
- SMO147G0254

MapMan bin: Photosynthesis > photophosphorylation > photosystem II > photosynthetic acclimation > non-photochemical quenching (NPQ) > qH-type antenna quenching > NPQ-regulatory lipocalin (LCNP)
Identifier: 1.1.1.5.3.2.1
Parent bin: Photosynthesis > photophosphorylation > photosystem II > photosynthetic acclimation > non-photochemical quenching (NPQ) > qH-type antenna quenching
